TRNA-queuosine biosynthesis in secondary endosymbiont of Ctenarytaina eucalypti

Class: tRNA modification. Proteins placed by automatic annotation (unreviewed entries).

Member: preQ1 synthase (EC 1.7.1.13). Genes: queF (A359_08150, J3VT94)
  7-aminomethyl-7-carbaguanine + 2 NADP(+) = 7-cyano-7-carbaguanine + 2 NADPH + 3 H(+) [RHEA:13409]
Member: tRNA-guanosine(34) preQ1 transglycosylase (EC 2.4.2.29). Genes: tgt (A359_00330, J3TWS3)
  7-aminomethyl-7-carbaguanine + guanosine(34) in tRNA = 7-aminomethyl-7-carbaguanosine(34) in tRNA + guanine [RHEA:24104]
Member: S-adenosylmethionine:tRNA ribosyltransferase-isomerase (EC 2.4.99.17). Genes: queA (A359_04710, J3Z3S8)
  7-aminomethyl-7-carbaguanosine(34) in tRNA + S-adenosyl-L-methionine = epoxyqueuosine(34) in tRNA + adenine + L-methionine + 2 H(+) [RHEA:32155]
